One subsystem of Path2Models BMID000000141151, a genome-scale metabolic model of Hodgkinia cicadicola (strain Dsem): 10 reactions and 16 genes.
The model assigns no subsystems; reactions are grouped by the KEGG pathway of their KEGG reaction, so a group may be only a fragment of its pathway. Arrows are two-way because the pipeline did not curate directions.

reaction | equation | compartment | EC | gene rule | PMID
1-(5-phospho-D-ribosyl)-ATP:diphosphate phospho-alpha-D-ribosyl-transferase | ATP + 5-phosphoribosyl diphosphate ⇌ diphosphate(3-) + 1-(5-phospho-D-ribosyl)-ATP | intracellular | 2.4.2.17 | HCDSEM_140 or MetaCyc_GI67_141_MONOMER | -
Phosphoribosyl-ATP pyrophosphohydrolase | H(+) + diphosphate(3-) + 1-(5-phosphoribosyl)-5'-AMP ⇌ 1-(5-phospho-D-ribosyl)-ATP + H2O | intracellular | 3.6.1.31 | MetaCyc_GI67_28_MONOMER | -
5-Amino-2-oxopentanoate:2-oxoglutarate aminotransferase | 3-(imidazol-4-yl)-2-oxopropyl phosphate(2-) + L-glutamate ⇌ L-histidinol phosphate(1-) + 2-oxoglutarate | intracellular | 2.6.1.9 | HCDSEM_158 or MetaCyc_GI67_159_MONOMER | -
L-Histidinol-phosphate phosphohydrolase | L-histidinol(1+) + phosphate ⇌ L-histidinol phosphate(1-) + H2O | intracellular | 3.1.3.15 | MetaCyc_GI67_24_MONOMER | -
D-erythro-1-(Imidazol-4-yl)glycerol 3-phosphate hydro-lyase | 3-(imidazol-4-yl)-2-oxopropyl phosphate(2-) + H2O ⇌ D-erythro-1-(imidazol-4-yl)glycerol 3-phosphate(2-) | intracellular | 4.2.1.19 | HCDSEM_024 or MetaCyc_GI67_24_MONOMER | -
R04558 | H(+) + D-erythro-1-(imidazol-4-yl)glycerol 3-phosphate(2-) + 5-amino-1-(5-phospho-D-ribosyl)imidazole-4-carboxamide(2-) + L-glutamate ⇌ 5-[(5-phospho-1-deoxy-D-ribulos-1-ylimino)methylamino]-1-(5-phospho-D-ribosyl)imidazole-4-carboxamide + L-glutamine zwitterion | intracellular | 2.4.2.-, 4.1.3.- | HCDSEM_027 or HCDSEM_025 or MetaCyc_GI67_25_MONOMER | -
N-(5'-Phospho-D-ribosylformimino)-5-amino-1- (5''-phospho-D-ribosyl)-4-imidazolecarboxamide ketol-isomerase | 1-(5-phospho-D-ribosyl)-5-[(5-phospho-D-ribosylamino)methylideneamino]imidazole-4-carboxamide(4-) ⇌ 5-[(5-phospho-1-deoxy-D-ribulos-1-ylimino)methylamino]-1-(5-phospho-D-ribosyl)imidazole-4-carboxamide | intracellular | 5.3.1.16 | HCDSEM_026 or MetaCyc_GI67_26_MONOMER | -
1-(5-phospho-D-ribosyl)-AMP 1,6-hydrolase | 1-(5-phospho-D-ribosyl)-5-[(5-phospho-D-ribosylamino)methylideneamino]imidazole-4-carboxamide(4-) ⇌ 1-(5-phosphoribosyl)-5'-AMP + H2O | intracellular | 3.5.4.19 | HCDSEM_049 or MetaCyc_GI67_49_MONOMER | -
L-histidinal:NAD+ oxidoreductase | H2O + L-histidinal + NAD(+) ⇌ 2 H(+) + NADH(2-) + L-histidine zwitterion | intracellular | 1.1.1.23 | HCDSEM_101 or MetaCyc_GI67_102_MONOMER | -
L-Histidinol:NAD+ oxidoreductase | H(+) + NADH(2-) + L-histidinal ⇌ L-histidinol(1+) + NAD(+) | intracellular | 1.1.1.23 | HCDSEM_101 or MetaCyc_GI67_102_MONOMER | -

Genes: HCDSEM_140, MetaCyc_GI67_141_MONOMER, HCDSEM_101, MetaCyc_GI67_102_MONOMER, HCDSEM_158, MetaCyc_GI67_159_MONOMER, HCDSEM_024, MetaCyc_GI67_24_MONOMER, HCDSEM_026, MetaCyc_GI67_26_MONOMER, HCDSEM_049, MetaCyc_GI67_49_MONOMER, HCDSEM_027, HCDSEM_025, MetaCyc_GI67_25_MONOMER, MetaCyc_GI67_28_MONOMER

Subsystem: Histidine metabolism